# Cytoskeleton organisation > microtubular network > microtubule Tubulin heterodimer formation > Augmin gamma-Tubulin Ring Complex recruiting complex > component AUG1

Organism: Quercus lobata
Source: MapMan bin assignment (PLAZA 5.0)

Genes assigned to this bin (2):
- QL07p008431
- QL07p008692

Identifier: 20.1.2.2.1
Parent bin: Cytoskeleton organisation > microtubular network > microtubule Tubulin heterodimer formation > Augmin gamma-Tubulin Ring Complex recruiting complex
